# Chromatin organisation > chromatin structure > DNA bending > architectural protein (HMG-B)

Organism: Manihot esculenta
Source: MapMan bin assignment (MapMan store resource 540)

Genes assigned to this bin (14):
- LOC110610605 (high mobility group B protein 15)
- manes.s023000
- LOC110606996 (high mobility group B protein 2)
- LOC110620435 (high mobility group B protein 1)
- LOC110628036 (HMG1/2-like protein)
- LOC110613230 (high mobility group B protein 7)
- LOC110606623 (high mobility group B protein 9)
- LOC110607846 (high mobility group B protein 6)
- LOC110618401 (high mobility group B protein 1)
- LOC110614403 (high mobility group B protein 10)
- LOC110601201 (high mobility group B protein 15)
- LOC110615285 (high mobility group B protein 2)
- LOC110604622 (high mobility group B protein 14)
- LOC110626205 (HMG1/2-like protein)

Identifier: 12.1.3.1
Parent bin: Chromatin organisation > chromatin structure > DNA bending
